Protein processing in endoplasmic reticulum - Comamonas squillarum
KEGG pathway csqu04141
Organism: Comamonas squillarum (Prokaryotes > Bacteria > Betaproteobacteria > Comamonas)
The steps and any description are KEGG's general ones. This genome's genes are matched to them by orthology.
Only part of this genome's gene assignments is listed here.
Class: Genetic Information Processing > Folding, sorting and degradation

Genes:
  htpG (N4T19_18835): molecular chaperone HtpG [K04079]
  N4T19_00105: Hsp20/alpha crystallin family protein [K13993]
